One subsystem of EMBL GEMs Clostridium tetanomorphum DSM 665, a genome-scale metabolic model of Clostridium tetanomorphum DSM 665: 37 reactions and 14 genes.
The model file names no subsystems; reactions are grouped by the subsystem or pathway that their identifiers have in BiGG, VMH, KEGG or MetaCyc, so a group may be only a fragment of its pathway.

1. Acyl-CoA dehydrogenase (butanoyl-CoA), EC 1.3.99.3
   Butanoyl-CoA + FAD ⇌ Crotonoyl-CoA + FADH2  (cytosol)
   Genes: WP_085059172.1

2. 3-hydroxyacyl-CoA dehydratase (3-hydroxybutanoyl-CoA), EC 4.2.1.55
   (S)-3-Hydroxybutanoyl-CoA ⇌ Crotonoyl-CoA + H2O  (cytosol)
   Genes: WP_035145152.1 or WP_035147844.1

3. Acyl-CoA dehydrogenase (hexanoyl-CoA), EC 1.3.99.3
   FAD + Hexanoyl-CoA (n-C6:0CoA) ⇌ FADH2 + Trans-Hex-2-enoyl-CoA  (cytosol)
   Genes: WP_085059172.1

4. 3-hydroxyacyl-CoA dehydratase (3-hydroxyhexanoyl-CoA), EC 4.2.1.74
   (S)-3-Hydroxyhexanoyl-CoA ⇌ H2O + Trans-Hex-2-enoyl-CoA  (cytosol)
   Genes: WP_035145152.1 or WP_035147844.1

5. Acyl-CoA dehydrogenase (octanoyl-CoA), EC 1.3.99.3
   FAD + Octanoyl-CoA (n-C8:0CoA) ⇌ FADH2 + Trans-Oct-2-enoyl-CoA  (cytosol)
   Genes: WP_085059172.1

6. 3-hydroxyacyl-CoA dehydratase (3-hydroxyoctanoyl-CoA), EC 4.2.1.74
   (S)-3-Hydroxyoctanoyl-CoA ⇌ H2O + Trans-Oct-2-enoyl-CoA  (cytosol)
   Genes: WP_035145152.1 or WP_035147844.1

7. Acyl-CoA dehydrogenase (decanoyl-CoA), EC 1.3.99.3
   Decanoyl-CoA (n-C10:0CoA) + FAD ⇌ Trans-Dec-2-enoyl-CoA + FADH2  (cytosol)
   Genes: WP_085059172.1

8. 3-hydroxyacyl-CoA dehydratase (3-hydroxydecanoyl-CoA), EC 4.2.1.74
   (S)-3-Hydroxydecanoyl-CoA ⇌ Trans-Dec-2-enoyl-CoA + H2O  (cytosol)
   Genes: WP_035145152.1 or WP_035147844.1

9. Acyl-CoA dehydrogenase (dodecanoyl-CoA), EC 1.3.99.3
   Dodecanoyl-CoA (n-C12:0CoA) + FAD → Trans-Dodec-2-enoyl-CoA + FADH2  (cytosol)
   Genes: WP_085059172.1

10. 3-hydroxyacyl-CoA dehydratase (3-hydroxydodecanoyl-CoA), EC 4.2.1.74
   (S)-3-Hydroxydodecanoyl-CoA ⇌ Trans-Dodec-2-enoyl-CoA + H2O  (cytosol)
   Genes: WP_035145152.1 or WP_035147844.1

11. Acyl-CoA dehydrogenase (tetradecanoyl-CoA), EC 1.3.99.3
   FAD + Tetradecanoyl-CoA (n-C14:0CoA) ⇌ FADH2 + Trans-Tetradec-2-enoyl-CoA  (cytosol)
   Genes: WP_085059172.1

12. 3-cis-2-trans-enoyl-CoA isomerase, EC 5.3.3.8
   Tetradecenoyl-CoA (n-C14:1CoA) ⇌ Trans-Tetradec-2-enoyl-CoA  (cytosol)
   Genes: WP_035147844.1 or WP_035153287.1

13. 3-hydroxyacyl-CoA dehydratase (3-hydroxytetradecanoyl-CoA), EC 4.2.1.74
   (S)-3-Hydroxytetradecanoyl-CoA ⇌ H2O + Trans-Tetradec-2-enoyl-CoA  (cytosol)
   Genes: WP_035145152.1 or WP_035147844.1

14. Acyl-CoA dehydrogenase (octadecanoyl-CoA)
   FAD + Stearoyl-CoA (n-C18:0CoA) ⇌ FADH2 + Trans-Octadec-2-enoyl-CoA  (cytosol)
   Genes: WP_085059172.1

15. 3-cis-2-trans-enoyl-CoA isomerase, EC 5.3.3.8
   Octadecenoyl-CoA (n-C18:1CoA) ⇌ Trans-Octadec-2-enoyl-CoA  (cytosol)
   Genes: WP_035147844.1 or WP_035153287.1

16. 3-hydroxyacyl-CoA dehydratase (3-hydroxyoctadecanoyl-CoA), EC 4.2.1.134
   (S)-3-Hydroxyoctadecanoyl-CoA ⇌ H2O + Trans-Octadec-2-enoyl-CoA  (cytosol)
   Genes: WP_035147844.1

17. 3-cis-2-trans-enoyl-CoA isomerase, EC 5.3.3.8
   Hexadecenoyl-CoA (n-C16:1CoA) ⇌ Trans-Hexadec-2-enoyl-CoA  (cytosol)
   Genes: WP_035147844.1 or WP_035153287.1

18. Acyl-CoA dehydrogenase (hexadecanoyl-CoA), EC 1.3.99.3
   FAD + Palmitoyl-CoA (n-C16:0CoA) ⇌ FADH2 + Trans-Hexadec-2-enoyl-CoA  (cytosol)
   Genes: WP_085059172.1

19. 3-hydroxyacyl-CoA dehydratase (3-hydroxyhexadecanoyl-CoA), EC 4.2.1.74
   (S)-3-Hydroxyhexadecanoyl-CoA ⇌ H2O + Trans-Hexadec-2-enoyl-CoA  (cytosol)
   Genes: WP_035145152.1 or WP_035147844.1

20. 3-hydroxyacyl-CoA dehydrogenase (acetoacetyl-CoA), EC 1.1.1.35
   (S)-3-Hydroxybutanoyl-CoA + NAD+ → Acetoacetyl-CoA + H+ + NADH  (cytosol)
   Genes: WP_035153287.1

21. Acetyl-CoA C-acetyltransferase, EC 2.3.1.9
   2 Acetyl-CoA ⇌ Acetoacetyl-CoA + CoA  (cytosol)
   Genes: WP_035145064.1

22. 3-hydroxyacyl-CoA dehydrogenase (3-oxohexanoyl-CoA), EC 1.1.1.35
   (S)-3-Hydroxyhexanoyl-CoA + NAD+ → 3-Oxohexanoyl-CoA + H+ + NADH  (cytosol)
   Genes: WP_035153287.1

23. Acetyl-CoA C-acyltransferase (butanoyl-CoA) (r), EC 2.3.1.9
   Acetyl-CoA + Butanoyl-CoA ⇌ 3-Oxohexanoyl-CoA + CoA  (cytosol)
   Genes: WP_035145064.1

24. 3-hydroxyacyl-CoA dehydrogenase (3-oxooctanoyl-CoA), EC 1.1.1.35
   (S)-3-Hydroxyoctanoyl-CoA + NAD+ → 3-Oxooctanoyl-CoA + H+ + NADH  (cytosol)
   Genes: WP_035153287.1

25. 3-hydroxyacyl-CoA dehydrogenase (3-oxodecanoyl-CoA), EC 1.1.1.35
   (S)-3-Hydroxydecanoyl-CoA + NAD+ → 3-Oxodecanoyl-CoA + H+ + NADH  (cytosol)
   Genes: WP_035153287.1

26. Acetyl-CoA C-acyltransferase (octanoyl-CoA) (r), EC 2.3.1.9
   Acetyl-CoA + Octanoyl-CoA (n-C8:0CoA) ⇌ 3-Oxodecanoyl-CoA + CoA  (cytosol)

27. 3-hydroxyacyl-CoA dehydrogenase (3-oxododecanoyl-CoA), EC 1.1.1.35
   (S)-3-Hydroxydodecanoyl-CoA + NAD+ → 3-Oxododecanoyl-CoA + H+ + NADH  (cytosol)
   Genes: WP_035153287.1

28. 3-hydroxyacyl-CoA dehydrogenase (3-oxotetradecanoyl-CoA), EC 1.1.1.35
   (S)-3-Hydroxytetradecanoyl-CoA + NAD+ → 3-Oxotetradecanoyl-CoA + H+ + NADH  (cytosol)
   Genes: WP_035153287.1

29. 3-hydroxyacyl-CoA dehydrogenase (3-oxohexadecanoyl-CoA), EC 1.1.1.35
   (S)-3-Hydroxyhexadecanoyl-CoA + NAD+ → 3-Oxohexadecanoyl-CoA + H+ + NADH  (cytosol)
   Genes: WP_035153287.1

30. Acetyl-CoA C-acyltransferase (tetradecanoyl-CoA) (r), EC 2.3.1.9
   Acetyl-CoA + Tetradecanoyl-CoA (n-C14:0CoA) ⇌ 3-Oxohexadecanoyl-CoA + CoA  (cytosol)

31. 3-hydroxyacyl-CoA dehydrogenase (3-oxooctadecanoyl-CoA), EC 1.1.1.35
   (S)-3-Hydroxyoctadecanoyl-CoA + NAD+ → 3-Oxooctadecanoyl-CoA + H+ + NADH  (cytosol)
   Genes: WP_035153287.1

32. Acetyl-CoA acyltransferase (hexadecanoyl-CoA), (r)
   3-Oxooctadecanoyl-CoA + CoA ⇌ Acetyl-CoA + Palmitoyl-CoA (n-C16:0CoA)  (cytosol)

33. Acetyl-CoA carboxylase, EC 6.4.1.2
   Acetyl-CoA + ATP + Bicarbonate → ADP + H+ + Malonyl-CoA + Phosphate  (cytosol)
   Genes: (WP_035146181.1 and WP_051593173.1) or (WP_035145464.1 and WP_035145466.1 and WP_035145469.1)

34. Malonyl-CoA-ACP transacylase, EC 2.3.1.86
   Acyl carrier protein + Malonyl-CoA ⇌ CoA + Malonyl-[acyl-carrier protein]  (cytosol)
   Genes: WP_035145539.1 and WP_035148540.1

35. Beta-ketoacyl-ACP synthase, EC 2.3.1.86
   Acetyl-ACP + H+ + Malonyl-[acyl-carrier protein] → Acyl carrier protein + Acetoacetyl-ACP + CO2  (cytosol)
   Genes: WP_035145463.1

36. Acetyl-CoA ACP transacylase, EC 2.3.1.86
   Acyl carrier protein + Acetyl-CoA ⇌ Acetyl-ACP + CoA  (cytosol)
   Genes: WP_035145455.1 and WP_035148540.1

37. Beta-ketoacyl-ACP synthase (2), EC 2.3.1.180
   Acetyl-CoA + H+ + Malonyl-[acyl-carrier protein] → Acetoacetyl-ACP + CO2 + CoA  (cytosol)
   Genes: WP_035145455.1

Genes: WP_035145064.1, WP_035146181.1, WP_051593173.1, WP_035145464.1, WP_035145466.1, WP_035145469.1, WP_085059172.1, WP_035145455.1, WP_035148540.1, WP_035147844.1, WP_035153287.1, WP_035145152.1, WP_035145463.1, WP_035145539.1

Subsystem: Membrane Lipid Metabolism